Organism: Aegilops tauschii
Source: MapMan bin assignment (PLAZA 5.0)

Genes assigned to this bin (3):
- AET2Gv20039600
- AET3Gv21062300
- AET5Gv20298200

MapMan bin: Photosynthesis > photophosphorylation > photosystem II > PS-II complex > reaction center complex > component PsbI
Identifier: 1.1.1.2.1.6
Parent bin: Photosynthesis > photophosphorylation > photosystem II > PS-II complex > reaction center complex
